Glutamate metabolism in Methylobacterium populi BJ001
Subsystem of AGORA2 Methylobacterium populi BJ001, a genome-scale metabolic model of Methylobacterium populi BJ001, version 2.01. It holds 9 reactions and 18 genes.
Reactions are grouped by the subsystem they have in other AGORA2 strains.

1. 1-pyrroline-5-carboxylate dehydrogenase, EC 1.5.1.12
   1-Pyrroline-5-carboxylate + 2 H2O + NAD+ => L-glutamate + H+ + NADH  (cytoplasm)
   Genes: g.1485.peg.3197

2. Glutamine Synthetase, EC 6.3.1.2
   ATP + L-glutamate + Ammonium => ADP + L-glutamine + H+ + phosphate  (cytoplasm)
   Genes: 441620.7.1604_18.peg or 441620.7.2392_18.peg or 441620.7.3939_18.peg

3. glutaminase, EC 1.4.1.13, 1.4.7.1, 3.5.1.2, 3.5.1.38, 4.3.3.6, 6.3.4.2, 6.3.5.2, 6.3.5.4, 6.3.5.5
   L-glutamine + H2O => L-glutamate + Ammonium  (cytoplasm)
   Genes: 441620.7.2389.peg

4. L-Glutamate:NADP+ oxidoreductase (transaminating), EC 1.4.1.13
   2 L-glutamate + NADP+ <=> 2-Oxoglutarate + L-glutamine + H+ + NADPH  (cytoplasm)
   Genes: (g.1485.peg.2903 or g.1485.peg.515) and g.1485.peg.2492

5. D-alanine transaminase, EC 2.6.1.21
   2-Oxoglutarate + D-alanine <=> D-Glutamate + Pyruvate  (cytoplasm)
   Genes: g.1485.peg.5185

6. glutamate racemase, EC 5.1.1.3
   D-Glutamate <=> L-glutamate  (cytoplasm)
   Genes: 441620.7.3469.peg

7. glutamate synthase (NADH2), EC 1.4.1.13
   2-Oxoglutarate + L-glutamine + H+ + NADH => 2 L-glutamate + NAD+  (cytoplasm)
   Genes: 441620.7.1605_1.peg or 441620.7.1606_4.peg or 441620.7.3520_1.peg or 441620.7.3523_2.peg

8. glutamate synthase (NADPH), EC 1.4.1.13
   2-Oxoglutarate + L-glutamine + H+ + NADPH => 2 L-glutamate + NADP+  (cytoplasm)
   Genes: 441620.7.peg.1605 or 441620.7.peg.1606 or 441620.7.peg.3520 or 441620.7.peg.3523

9. 1-pyrroline-5-carboxylate dehydrogenase, EC 1.5.1.12
   L-Glutamate 5-semialdehyde + H2O + NAD+ => L-glutamate + 2 H+ + NADH  (cytoplasm)
   Genes: g.1485.peg.3197

Genes: g.1485.peg.5185, 441620.7.1604_18.peg, 441620.7.2392_18.peg, 441620.7.3939_18.peg, 441620.7.2389.peg, g.1485.peg.2903, g.1485.peg.515, g.1485.peg.2492, 441620.7.3469.peg, 441620.7.1605_1.peg, 441620.7.1606_4.peg, 441620.7.3520_1.peg, 441620.7.3523_2.peg, 441620.7.peg.1605, 441620.7.peg.1606, 441620.7.peg.3520, 441620.7.peg.3523, g.1485.peg.3197